MapMan bin: Nutrient uptake > nitrogen assimilation
Species: Trifolium pratense
Database: MapMan bin assignment (PLAZA 5.0)
Identifier: 25.1
Parent bin: Nutrient uptake
Child terms with annotated genes: Nutrient uptake > nitrogen assimilation > systemic nitrogen signalling (13); Nutrient uptake > nitrogen assimilation > nitrate uptake system (12); Nutrient uptake > nitrogen assimilation > nitrate assimilation (5); Nutrient uptake > nitrogen assimilation > ammonium assimilation (6); Nutrient uptake > nitrogen assimilation > glutamate deamination (7); Nutrient uptake > nitrogen assimilation > aspartate aminotransferase (3)

Nutrient uptake > nitrogen assimilation > systemic nitrogen signalling (13):
TPR.G19007, TPR.G12319, TPR.G19008, TPR.G33989, TPR.G1903, TPR.G19016, TPR.G19030, TPR.G32293, TPR.G19023, TPR.G21269, TPR.G13685, TPR.G34013, TPR.G745

Nutrient uptake > nitrogen assimilation > nitrate uptake system (12):
- TPR.G25881
- TPR.G33133
- TPR.G37580
- TPR.G38370
- TPR.G8150
- TPR.G14111
- TPR.G24795
- TPR.G38347
- TPR.G1083
- TPR.G39374
- TPR.G26977
- TPR.G18700

Nutrient uptake > nitrogen assimilation > nitrate assimilation (5):
TPR.G25435, TPR.G32932, TPR.G32938, TPR.G32951, TPR.G8508

Nutrient uptake > nitrogen assimilation > ammonium assimilation (6):
TPR.G24906, TPR.G20023, TPR.G30014, TPR.G30627, TPR.G28916, TPR.G18383

Nutrient uptake > nitrogen assimilation > glutamate deamination (7):
TPR.G17120 TPR.G31427 TPR.G169 TPR.G34622 TPR.G8761 TPR.G5905 TPR.G34624

Nutrient uptake > nitrogen assimilation > aspartate aminotransferase (3):
- TPR.G1391
- TPR.G21966
- TPR.G38865
